Cell wall organisation > cell wall proteins > hydroxyproline-rich glycoprotein activities > arabinogalactan-protein activities > classical arabinogalactan protein
Eucalyptus grandis, MapMan bin assignment (PLAZA 5.0)

Identifier: 21.4.1.1.1
Parent bin: Cell wall organisation > cell wall proteins > hydroxyproline-rich glycoprotein activities > arabinogalactan-protein activities

Genes assigned to this bin (2):
- LOC104449125 (fasciclin-like arabinogalactan protein 1)
- LOC104427965 (classical arabinogalactan protein 26)
